One subsystem of EMBL GEMs Salegentibacter salegens ACAM 48, a genome-scale metabolic model of Salegentibacter salegens ACAM 48: 3 reactions and 3 genes.
The model file names no subsystems; reactions are grouped by the subsystem or pathway that their identifiers have in BiGG, VMH, KEGG or MetaCyc, so a group may be only a fragment of its pathway.

- FMN + H2O → Phosphate + Riboflavin in the cytosol. ACP1 FMN (EC 3.1.3.2), encoded by WP_079735900.1.
- GTP + 3 H2O → Formate + 2 H+ + Diphosphate + 2 5 Diamino 6 hydroxy 4 5 phosphoribosylamino pyrimidine in the cytosol. GTP cyclohydrolase II, encoded by WP_079734384.1.
- H+ + H2O + 2 5 Diamino 6 hydroxy 4 5 phosphoribosylamino pyrimidine → 5-Amino-6-(5'-phosphoribosylamino)uracil + Ammonium in the cytosol. Diaminohydroxyphosphoribosylaminopyrimidine deaminase, encoded by WP_079734620.1.

Genes: WP_079735900.1, WP_079734620.1, WP_079734384.1

Subsystem: Riboflavin metabolism